Carbohydrate metabolism > sucrose metabolism > biosynthesis > cytosolic UDP-glucose pyrophosphorylase
Brassica rapa, MapMan bin assignment (PLAZA 5.0)

Identifier: 3.1.2.6
Parent bin: Carbohydrate metabolism > sucrose metabolism > biosynthesis

Genes assigned to this bin (3):
- BraA01t04586Z
- BraA03t10147Z
- BraA05t23131Z
